Organism: Nodularia spumigena UHCC 0039, genome GCF_003054475.1 (Cyanobacteriota); 5 of 5 orthologous groups of one pathway present.

- GcvP1, Glycine cleavage system protein P (pyridoxal-binding), N-terminal domain (COG0403; EC 1.4.4.2): BMF81_RS18490 (WP_017804183.1, 952 aa)
  N(6)-[(R)-lipoyl]-L-lysyl-[glycine-cleavage complex H protein] + glycine + H(+) = N(6)-[(R)-S(8)-aminomethyldihydrolipoyl]-L-lysyl-[glycine-cleavage complex H protein] + CO2
- GcvP2, Glycine cleavage system protein P (pyridoxal-binding), C-terminal domain (COG1003; EC 1.4.4.2): BMF81_RS18490 (WP_017804183.1, 952 aa)
  N(6)-[(R)-lipoyl]-L-lysyl-[glycine-cleavage complex H protein] + glycine + H(+) = N(6)-[(R)-S(8)-aminomethyldihydrolipoyl]-L-lysyl-[glycine-cleavage complex H protein] + CO2
- GcvT, Glycine cleavage system protein T (aminomethyltransferase) (COG0404; EC 2.1.2.10): BMF81_RS18500 (WP_107806723.1, 378 aa)
  N(6)-[(R)-S(8)-aminomethyldihydrolipoyl]-L-lysyl-[protein] + (6S)-5,6,7,8-tetrahydrofolate = N(6)-[(R)-dihydrolipoyl]-L-lysyl-[protein] + (6R)-5,10-methylene-5,6,7,8-tetrahydrofolate + NH4(+)
- GcvH, Glycine cleavage system protein H (lipoate-binding) (COG0509): BMF81_RS18495 (WP_006196915.1, 129 aa)
- Lpd, Dihydrolipoyl dehydrogenase (COG1249; EC 1.8.1.4): BMF81_RS03255 (WP_006195347.1, 484 aa), BMF81_RS15045 (WP_107806557.1, 515 aa), BMF81_RS17305 (WP_006196074.1, 451 aa), BMF81_RS19995 (WP_107806794.1, 475 aa), BMF81_RS23230 (WP_006196797.1, 447 aa)
  N(6)-[(R)-dihydrolipoyl]-L-lysyl-[protein] + NAD(+) = N(6)-[(R)-lipoyl]-L-lysyl-[protein] + NADH + H(+)

Pathway or system: Glycine cleavage.
